Fatty acid beta-oxidation in Odobenus rosmarus divergens

Class: Lipid metabolism. Proteins placed by automatic annotation (unreviewed entries).

Member: carnitine O-palmitoyltransferase (EC 2.3.1.21). Genes: CPT1A (A0A2U3VGG9), CPT1B (A0A2U3WL96), CPT1C (A0A2U3WM15)
  (R)-carnitine + hexadecanoyl-CoA = O-hexadecanoyl-(R)-carnitine + CoA [RHEA:12661]
Member: carnitine O-palmitoyltransferase (EC 2.3.1.21); carnitine O-octanoyltransferase (EC 2.3.1.137). Genes: CPT2 (A0A2U3VXY7)
  (R)-carnitine + hexadecanoyl-CoA = O-hexadecanoyl-(R)-carnitine + CoA [RHEA:12661]
  octanoyl-CoA + (R)-carnitine = O-octanoyl-(R)-carnitine + CoA [RHEA:17177]
  4,8-dimethylnonanoyl-CoA + (R)-carnitine = O-4,8-dimethylnonanoyl-(R)-carnitine + CoA [RHEA:44860]
  (R)-carnitine + (9Z)-octadecenoyl-CoA = O-(9Z)-octadecenoyl-(R)-carnitine + CoA [RHEA:44856]
  (5Z)-tetradecenoyl-CoA + (R)-carnitine = O-(5Z)-tetradecenoyl-(R)-carnitine + CoA [RHEA:44852]
  tetradecanoyl-CoA + (R)-carnitine = O-tetradecanoyl-(R)-carnitine + CoA [RHEA:44832]
  dodecanoyl-CoA + (R)-carnitine = O-dodecanoyl-R-carnitine + CoA [RHEA:40279]
  decanoyl-CoA + (R)-carnitine = O-decanoyl-(R)-carnitine + CoA [RHEA:44828]
  (R)-carnitine + octadecanoyl-CoA = O-octadecanoyl-(R)-carnitine + CoA [RHEA:44840]
  (9Z)-tetradecenoyl-CoA + (R)-carnitine = O-(9Z)-tetradecenoyl-(R)-carnitine + CoA [RHEA:44848]
  eicosanoyl-CoA + (R)-carnitine = O-eicosanoyl-(R)-carnitine + CoA [RHEA:44844]
Member: carnitine O-octanoyltransferase (EC 2.3.1.137). Genes: CROT (A0A2U3WPI0)
  octanoyl-CoA + (R)-carnitine = O-octanoyl-(R)-carnitine + CoA [RHEA:17177]
  4,8-dimethylnonanoyl-CoA + (R)-carnitine = O-4,8-dimethylnonanoyl-(R)-carnitine + CoA [RHEA:44860]
Member: palmitoyl-protein hydrolase (EC 3.1.2.22). Genes: CPT1C (A0A2U3WLW1)
  S-hexadecanoyl-L-cysteinyl-[protein] + H2O = L-cysteinyl-[protein] + hexadecanoate + H(+) [RHEA:19233]
Member: 3-hydroxyacyl-CoA dehydrogenase (EC 1.1.1.35); enoyl-CoA hydratase (EC 4.2.1.17); Delta(3)-Delta(2)-enoyl-CoA isomerase (EC 5.3.3.8). Genes: EHHADH (A0A2U3WE04)
  a (3S)-3-hydroxyacyl-CoA + NAD(+) = a 3-oxoacyl-CoA + NADH + H(+) [RHEA:22432]
  a 4-saturated-(3S)-3-hydroxyacyl-CoA = a (3E)-enoyl-CoA + H2O [RHEA:20724]
  a (3E)-enoyl-CoA = a 4-saturated (2E)-enoyl-CoA [RHEA:45228]
  a (3Z)-enoyl-CoA = a 4-saturated (2E)-enoyl-CoA [RHEA:45900]
  (3S)-hydroxyhexadecanoyl-CoA + NAD(+) = 3-oxohexadecanoyl-CoA + NADH + H(+) [RHEA:31159]
  (3S)-hydroxyhexanoyl-CoA = (2E)-hexenoyl-CoA + H2O [RHEA:30547]
  (3S)-hydroxydecanoyl-CoA = (2E)-decenoyl-CoA + H2O [RHEA:31191]
  (3S)-hydroxydecanoyl-CoA + NAD(+) = 3-oxodecanoyl-CoA + NADH + H(+) [RHEA:31187]
  (3E)-decenoyl-CoA = (2E)-decenoyl-CoA [RHEA:45752]
  (3E)-hexenoyl-CoA = (2E)-hexenoyl-CoA [RHEA:45736]
  (3S)-hydroxyhexadecanoyl-CoA = (2E)-hexadecenoyl-CoA + H2O [RHEA:31163]
  (3E,5Z)-tetradecadienoyl-CoA = (2E,5Z)-tetradecadienoyl-CoA [RHEA:47464]
  (3Z)-hexenoyl-CoA = (2E)-hexenoyl-CoA [RHEA:45748]
  (3E,5Z)-octadienoyl-CoA = (2E,5Z)-octadienoyl-CoA [RHEA:49932]
  (2E)-hexadecenedioyl-CoA + H2O = (3S)-hydroxyhexadecanedioyl-CoA [RHEA:40259]
  (3S)-hydroxyhexadecanedioyl-CoA + NAD(+) = 3-oxohexadecanedioyl-CoA + NADH + H(+) [RHEA:40267]
  (2S,3S)-3-hydroxy-2-methylbutanoyl-CoA = (2E)-2-methylbut-2-enoyl-CoA + H2O [RHEA:31119]
Member: enoyl-CoA hydratase 2 (EC 4.2.1.119); (3R)-hydroxyacyl-CoA dehydrogenase (EC 1.1.1.n12); 3alpha,7alpha,12alpha-trihydroxy-5beta-cholest-24-enoyl-CoA hydratase (EC 4.2.1.107). Genes: HSD17B4 (A0A2U3WS73)
  a (3R)-3-hydroxyacyl-CoA = a (2E)-enoyl-CoA + H2O [RHEA:26526]
  a (3R)-3-hydroxyacyl-CoA + NAD(+) = a 3-oxoacyl-CoA + NADH + H(+) [RHEA:32711]
  (24R,25R)-3alpha,7alpha,12alpha,24-tetrahydroxy-5beta-cholestan-26-oyl-CoA = (24E)-3alpha,7alpha,12alpha-trihydroxy-5beta-cholest-24-en-26-oyl-CoA + H2O [RHEA:18933]
  (3R)-3-hydroxydecanoyl-CoA + NAD(+) = 3-oxodecanoyl-CoA + NADH + H(+) [RHEA:45832]
  (3R)-hydroxyhexadecanedioyl-CoA + NAD(+) = 3-oxohexadecanedioyl-CoA + NADH + H(+) [RHEA:40263]
  (24R,25R)-3alpha,7alpha,12alpha,24-tetrahydroxy-5beta-cholestan-26-oyl-CoA + NAD(+) = 3alpha,7alpha,12alpha-trihydroxy-24-oxo-5beta-cholestan-26-oyl-CoA + NADH + H(+) [RHEA:47088]
  (3R)-3-hydroxydecanoyl-CoA = (2E)-decenoyl-CoA + H2O [RHEA:45992]
  (2E)-octenoyl-CoA + H2O = (3R)-hydroxyoctanoyl-CoA [RHEA:40187]
  (3R)-hydroxyhexadecanoyl-CoA = (2E)-hexadecenoyl-CoA + H2O [RHEA:39159]
  (2E)-hexadecenedioyl-CoA + H2O = (3R)-hydroxyhexadecanedioyl-CoA [RHEA:40255]
  (3R)-hydroxyoctanoyl-CoA + NAD(+) = 3-oxooctanoyl-CoA + NADH + H(+) [RHEA:40191]
  (3R)-hydroxyhexadecanoyl-CoA + NAD(+) = 3-oxohexadecanoyl-CoA + NADH + H(+) [RHEA:40243]
Member: enoyl-CoA hydratase 2 (EC 4.2.1.119); (3R)-hydroxyacyl-CoA dehydrogenase (EC 1.1.1.n12); 3alpha,7alpha,12alpha-trihydroxy-5beta-cholest-24-enoyl-CoA hydratase (EC 4.2.1.107). Genes: HSD17B4 (A0A2U3WRZ7)
  a (3R)-3-hydroxyacyl-CoA = a (2E)-enoyl-CoA + H2O [RHEA:26526]
  a (3R)-3-hydroxyacyl-CoA + NAD(+) = a 3-oxoacyl-CoA + NADH + H(+) [RHEA:32711]
  (2E)-octenoyl-CoA + H2O = (3R)-hydroxyoctanoyl-CoA [RHEA:40187]
  (24R,25R)-3alpha,7alpha,12alpha,24-tetrahydroxy-5beta-cholestan-26-oyl-CoA + NAD(+) = 3alpha,7alpha,12alpha-trihydroxy-24-oxo-5beta-cholestan-26-oyl-CoA + NADH + H(+) [RHEA:47088]
  (2E)-hexadecenedioyl-CoA + H2O = (3R)-hydroxyhexadecanedioyl-CoA [RHEA:40255]
  (3R)-hydroxyhexadecanoyl-CoA + NAD(+) = 3-oxohexadecanoyl-CoA + NADH + H(+) [RHEA:40243]
  (3R)-hydroxyhexadecanedioyl-CoA + NAD(+) = 3-oxohexadecanedioyl-CoA + NADH + H(+) [RHEA:40263]
  (3R)-hydroxyhexadecanoyl-CoA = (2E)-hexadecenoyl-CoA + H2O [RHEA:39159]
  (3R)-3-hydroxydecanoyl-CoA + NAD(+) = 3-oxodecanoyl-CoA + NADH + H(+) [RHEA:45832]
  (3R)-3-hydroxydecanoyl-CoA = (2E)-decenoyl-CoA + H2O [RHEA:45992]
  (24R,25R)-3alpha,7alpha,12alpha,24-tetrahydroxy-5beta-cholestan-26-oyl-CoA = (24E)-3alpha,7alpha,12alpha-trihydroxy-5beta-cholest-24-en-26-oyl-CoA + H2O [RHEA:18933]
  (3R)-hydroxyoctanoyl-CoA + NAD(+) = 3-oxooctanoyl-CoA + NADH + H(+) [RHEA:40191]
Member: enoyl-CoA hydratase 2 (EC 4.2.1.119); (3R)-hydroxyacyl-CoA dehydrogenase (EC 1.1.1.n12); 3alpha,7alpha,12alpha-trihydroxy-5beta-cholest-24-enoyl-CoA hydratase (EC 4.2.1.107). Genes: HSD17B4 (A0A2U3WRX9)
  a (3R)-3-hydroxyacyl-CoA = a (2E)-enoyl-CoA + H2O [RHEA:26526]
  a (3R)-3-hydroxyacyl-CoA + NAD(+) = a 3-oxoacyl-CoA + NADH + H(+) [RHEA:32711]
  (3R)-3-hydroxydecanoyl-CoA + NAD(+) = 3-oxodecanoyl-CoA + NADH + H(+) [RHEA:45832]
  (2E)-hexadecenedioyl-CoA + H2O = (3R)-hydroxyhexadecanedioyl-CoA [RHEA:40255]
  (24R,25R)-3alpha,7alpha,12alpha,24-tetrahydroxy-5beta-cholestan-26-oyl-CoA = (24E)-3alpha,7alpha,12alpha-trihydroxy-5beta-cholest-24-en-26-oyl-CoA + H2O [RHEA:18933]
  (3R)-hydroxyoctanoyl-CoA + NAD(+) = 3-oxooctanoyl-CoA + NADH + H(+) [RHEA:40191]
  (3R)-hydroxyhexadecanoyl-CoA = (2E)-hexadecenoyl-CoA + H2O [RHEA:39159]
  (3R)-hydroxyhexadecanedioyl-CoA + NAD(+) = 3-oxohexadecanedioyl-CoA + NADH + H(+) [RHEA:40263]
  (3R)-3-hydroxydecanoyl-CoA = (2E)-decenoyl-CoA + H2O [RHEA:45992]
  (3R)-hydroxyhexadecanoyl-CoA + NAD(+) = 3-oxohexadecanoyl-CoA + NADH + H(+) [RHEA:40243]
  (2E)-octenoyl-CoA + H2O = (3R)-hydroxyoctanoyl-CoA [RHEA:40187]
  (24R,25R)-3alpha,7alpha,12alpha,24-tetrahydroxy-5beta-cholestan-26-oyl-CoA + NAD(+) = 3alpha,7alpha,12alpha-trihydroxy-24-oxo-5beta-cholestan-26-oyl-CoA + NADH + H(+) [RHEA:47088]
Member. Genes: ECH1 (A0A2U3VND2)
  (3E,5Z,8Z,11Z,14Z)-eicosapentaenoyl-CoA = (2E,4E,8Z,11Z,14Z)-eicosapentaenoyl-CoA [RHEA:45224]
  (3E,5Z)-octadienoyl-CoA = (2E,4E)-octadienoyl-CoA [RHEA:45244]
